# DNA damage response > mismatch repair (MMR) > MLH1-PMS1 heterodimer > component PMS1

Organism: Physcomitrium patens
Source: MapMan bin assignment (PLAZA 5.0)

Genes assigned to this bin (1):
- LOC112285709 (DNA mismatch repair protein PMS1)

Identifier: 14.7.2.2
Parent bin: DNA damage response > mismatch repair (MMR) > MLH1-PMS1 heterodimer
